# Thiamine metabolism - Sporosarcina ureilytica
KEGG pathway surl00730
Organism: Sporosarcina ureilytica (Prokaryotes > Bacteria > Bacilli > Sporosarcina)
The steps and any description are KEGG's general ones. This genome's genes are matched to them by orthology.
Class: Metabolism > Metabolism of cofactors and vitamins

[Thiamine biosynthesis, prokaryotes, AIR (+ DXP/tyrosine) => TMP/TPP (module M00127, partly present)]
Step 1: Sulfur-carrier protein => Adenylyl-[sulfur-carrier protein]. Sulfur-carrier protein + ATP <=> Adenylyl-[sulfur-carrier protein] + Diphosphate (R07459, EC 2.7.7.73). Catalysed by sulfur carrier protein ThiS adenylyltransferase: BI350_02455, BI350_16325.
Step 2: Adenylyl-[sulfur-carrier protein] => Thiocarboxy-[sulfur-carrier protein]. [Enzyme]-S-sulfanylcysteine + Adenylyl-[sulfur-carrier protein] + Reduced acceptor <=> AMP + Thiocarboxy-[sulfur-carrier protein] + [Enzyme]-cysteine + Acceptor (R07461, EC 2.8.1.4). Catalysed by tRNA uracil 4-sulfurtransferase: BI350_06440.
Step 3: New starting compound: L-Tyrosine => Iminoglycine. Reaction R10246. No gene is listed for this step.
Step 4: 1-Deoxy-D-xylulose 5-phosphate + Iminoglycine + Thiocarboxy-[sulfur-carrier protein] => 2-[(2R,5Z)-2-Carboxy-4-methylthiazol-5(2H)-ylidene]ethyl phosphate. 1-Deoxy-D-xylulose 5-phosphate + Iminoglycine + Thiocarboxy-[sulfur-carrier protein] <=> 2-[(2R,5Z)-2-Carboxy-4-methylthiazol-5(2H)-ylidene]ethyl phosphate + Sulfur-carrier protein + 2 H2O (R10247, EC 2.8.1.10). Catalysed by thiazole synthase: BI350_02460.
Step 5: 2-[(2R,5Z)-2-Carboxy-4-methylthiazol-5(2H)-ylidene]ethyl phosphate <=> 2-(2-Carboxy-4-methylthiazol-5-yl)ethyl phosphate (R09977, EC 5.3.99.10). Catalysed by thiazole tautomerase (transcriptional regulator TenI): BI350_02470.
Step 6: New starting compound: Aminoimidazole ribotide => 4-Amino-2-methyl-5-(phosphooxymethyl)pyrimidine. Reaction R03472. No gene is listed for this step.
Step 7: 4-Amino-2-methyl-5-(phosphooxymethyl)pyrimidine => 4-Amino-5-hydroxymethyl-2-methylpyrimidine diphosphate. ATP + 4-Amino-2-methyl-5-(phosphooxymethyl)pyrimidine <=> ADP + 4-Amino-5-hydroxymethyl-2-methylpyrimidine diphosphate (R04509, EC 2.7.4.7). Catalysed by hydroxymethylpyrimidine/phosphomethylpyrimidine kinase: BI350_01855.
Step 8: 4-Amino-5-hydroxymethyl-2-methylpyrimidine diphosphate + 2-(2-Carboxy-4-methylthiazol-5-yl)ethyl phosphate => Thiamin monophosphate. 4-Amino-5-hydroxymethyl-2-methylpyrimidine diphosphate + 2-(2-Carboxy-4-methylthiazol-5-yl)ethyl phosphate <=> Thiamin monophosphate + Diphosphate + CO2 (R10712, EC 2.5.1.3). Catalysed by thiamine-phosphate pyrophosphorylase: BI350_01860.
Step 9: Thiamin monophosphate => Thiamin diphosphate. Reaction R00617. No gene is listed for this step.

[Thiamine salvage pathway, HMP/HET => TMP (module M00899, partly present)]
Step 1: 5-(2-Hydroxyethyl)-4-methylthiazole => 4-Methyl-5-(2-phosphooxyethyl)thiazole. Reaction R04448. No gene is listed for this step.
Step 2: New starting compound: 4-Amino-5-hydroxymethyl-2-methylpyrimidine => 4-Amino-2-methyl-5-(phosphooxymethyl)pyrimidine. ATP + 4-Amino-5-hydroxymethyl-2-methylpyrimidine <=> ADP + 4-Amino-2-methyl-5-(phosphooxymethyl)pyrimidine (R03471, EC 2.7.1.49). Catalysed by hydroxymethylpyrimidine/phosphomethylpyrimidine kinase: BI350_01855.
Step 3: 4-Amino-2-methyl-5-(phosphooxymethyl)pyrimidine => 4-Amino-5-hydroxymethyl-2-methylpyrimidine diphosphate. Reaction R04509 (BI350_01855), as in step 7 of module M00127.
Step 4: 4-Amino-5-hydroxymethyl-2-methylpyrimidine diphosphate + 4-Methyl-5-(2-phosphooxyethyl)thiazole => Thiamin monophosphate. 4-Amino-5-hydroxymethyl-2-methylpyrimidine diphosphate + 4-Methyl-5-(2-phosphooxyethyl)thiazole <=> Diphosphate + Thiamin monophosphate (R03223, EC 2.5.1.3). Catalysed by thiamine-phosphate pyrophosphorylase: BI350_01860.

[Further reactions]
  Thiamin monophosphate => Thiamine. Thiamin monophosphate + H2O <=> Thiamine + Orthophosphate (R02135, EC 3.1.3.100). Catalysed by ribosome biogenesis GTPase / thiamine phosphate phosphatase: BI350_04270, BI350_12710.
  Thiamine => Thiamin diphosphate. ATP + Thiamine <=> AMP + Thiamin diphosphate (R00619, EC 2.7.6.2). Catalysed by thiamine pyrophosphokinase: BI350_12700.
  Thiamin diphosphate => Thiamin monophosphate. Thiamin diphosphate + H2O <=> Thiamin monophosphate + Orthophosphate (R00615, EC 3.6.1.-). Catalysed by ribosome biogenesis GTPase / thiamine phosphate phosphatase: BI350_04270, BI350_12710.
  Thiamin diphosphate => Thiamin triphosphate. Thiamin diphosphate + ADP <=> Thiamin triphosphate + AMP (R11319, EC 2.7.4.3). Catalysed by adenylate kinase: BI350_02210.
  Thiamine => 4-Amino-5-hydroxymethyl-2-methylpyrimidine + 5-(2-Hydroxyethyl)-4-methylthiazole. Thiamine + H2O <=> 4-Amino-5-hydroxymethyl-2-methylpyrimidine + 5-(2-Hydroxyethyl)-4-methylthiazole + H+ (R02133, EC 3.5.99.2). Catalysed by thiaminase (transcriptional activator TenA): BI350_05495.
  4-Amino-5-aminomethyl-2-methylpyrimidine => 4-Amino-5-hydroxymethyl-2-methylpyrimidine. 4-Amino-5-aminomethyl-2-methylpyrimidine + H2O <=> 4-Amino-5-hydroxymethyl-2-methylpyrimidine + Ammonia (R09993, EC 3.5.99.2). Catalysed by thiaminase (transcriptional activator TenA): BI350_05495.
  D-Glyceraldehyde 3-phosphate + Pyruvate => 1-Deoxy-D-xylulose 5-phosphate. Pyruvate + D-Glyceraldehyde 3-phosphate <=> 1-Deoxy-D-xylulose 5-phosphate + CO2 (R05636, EC 2.2.1.7). Catalysed by 1-deoxy-D-xylulose-5-phosphate synthase: BI350_09890.
  [Enzyme]-cysteine + L-Cysteine => [Enzyme]-S-sulfanylcysteine. [Enzyme]-cysteine + L-Cysteine <=> [Enzyme]-S-sulfanylcysteine + L-Alanine (R07460, EC 2.8.1.7). Catalysed by cysteine desulfurase: BI350_06435, BI350_10600.
